EMBL GEMs Luteimonas huabeiensis HB2: Glutamate metabolism
Organism: Luteimonas huabeiensis HB2
4 reactions and 5 genes.
The model file names no subsystems; reactions are grouped by the subsystem or pathway that their identifiers have in BiGG, VMH, KEGG or MetaCyc, so a group may be only a fragment of its pathway.

1. Glutamine synthetase, EC 6.3.1.2
   ATP + L-Glutamate + Ammonium => ADP + L-Glutamine + H+ + Phosphate  (cytosol)
   Genes: WP_024892018.1

2. Glutamate synthase (NADPH), EC 1.4.1.13
   2-Oxoglutarate + L-Glutamine + H+ + NADPH => 2 L-Glutamate + NADP+  (cytosol)
   Genes: WP_024891866.1 and WP_024891867.1

3. Glutamate Decarboxylase, EC 4.1.1.15
   L-Glutamate + H+ => 4-Aminobutanoate + CO2  (cytosol)
   Genes: WP_024888853.1

4. Glutamate dehydrogenase  NAD, EC 1.4.1.4
   L-Glutamate + H2O + NAD+ => 2-Oxoglutarate + H+ + NADH + Ammonium  (cytosol)
   Genes: WP_024890484.1